Valine, leucine and isoleucine biosynthesis - Devosia rhizosphaerae
KEGG pathway dri00290
Organism: Devosia rhizosphaerae (Prokaryotes > Bacteria > Alphaproteobacteria > Devosia)
Projected from a reference pathway through KEGG orthologs, so not all of it need apply to this organism.
Only part of this genome's gene assignments is listed here.
Class: Metabolism > Amino acid metabolism

Valine/isoleucine biosynthesis, pyruvate => valine / 2-oxobutanoate => isoleucine (module M00019, complete in this genome):
(1) Pyruvate => (S)-2-Acetolactate. (S)-2-Acetolactate + CO2 <=> 2 Pyruvate (R00226, EC 2.2.1.6). Catalysed by acetolactate synthase I/III small subunit: ilvN (QOV41_07295).
(2) (S)-2-Acetolactate <=> 3-Hydroxy-3-methyl-2-oxobutanoic acid (R05071, EC 1.1.1.86). Catalysed by ketol-acid reductoisomerase: ilvC (QOV41_07335).
(3) 3-Hydroxy-3-methyl-2-oxobutanoic acid <=> (R)-2,3-Dihydroxy-3-methylbutanoate. (R)-2,3-Dihydroxy-3-methylbutanoate + NADP+ <=> 3-Hydroxy-3-methyl-2-oxobutanoic acid + NADPH + H+ (R04440, EC 1.1.1.86). Catalysed by ketol-acid reductoisomerase: ilvC.
Alternative to steps 2-3: (S)-2-Acetolactate => (R)-2,3-Dihydroxy-3-methylbutanoate. (R)-2,3-Dihydroxy-3-methylbutanoate + NADP+ <=> (S)-2-Acetolactate + NADPH + H+ (R04439, EC 1.1.1.86). Catalysed by ketol-acid reductoisomerase: ilvC.
(4) (R)-2,3-Dihydroxy-3-methylbutanoate => 3-Methyl-2-oxobutanoic acid. (R)-2,3-Dihydroxy-3-methylbutanoate <=> 3-Methyl-2-oxobutanoic acid + H2O (R04441, EC 4.2.1.9). Catalysed by dihydroxy-acid dehydratase: ilvD (QOV41_02565), ilvD (QOV41_09500).
(5) 3-Methyl-2-oxobutanoic acid => L-Valine. Reaction R01214.
(6) New starting compound: 2-Oxobutanoate => (S)-2-Aceto-2-hydroxybutanoate. Pyruvate + 2-Oxobutanoate <=> (S)-2-Aceto-2-hydroxybutanoate + CO2 (R08648, EC 2.2.1.6). Catalysed by acetolactate synthase I/III small subunit: ilvN.
(7) (S)-2-Aceto-2-hydroxybutanoate <=> (R)-3-Hydroxy-3-methyl-2-oxopentanoate (R05069, EC 1.1.1.86). Catalysed by ketol-acid reductoisomerase: ilvC.
(8) (R)-3-Hydroxy-3-methyl-2-oxopentanoate <=> (R)-2,3-Dihydroxy-3-methylpentanoate. (R)-2,3-Dihydroxy-3-methylpentanoate + NADP+ <=> (R)-3-Hydroxy-3-methyl-2-oxopentanoate + NADPH + H+ (R05068, EC 1.1.1.86). Catalysed by ketol-acid reductoisomerase: ilvC.
(9) (R)-2,3-Dihydroxy-3-methylpentanoate => (S)-3-Methyl-2-oxopentanoic acid. (R)-2,3-Dihydroxy-3-methylpentanoate <=> (S)-3-Methyl-2-oxopentanoic acid + H2O (R05070, EC 4.2.1.9). Catalysed by dihydroxy-acid dehydratase: ilvD.
(10) (S)-3-Methyl-2-oxopentanoic acid => L-Isoleucine. Reaction R02199.

Leucine biosynthesis, 2-oxoisovalerate => 2-oxoisocaproate (module M00432, complete in this genome):
(1) 3-Methyl-2-oxobutanoic acid + Acetyl-CoA => alpha-Isopropylmalate. alpha-Isopropylmalate + CoA <=> Acetyl-CoA + 3-Methyl-2-oxobutanoic acid + H2O (R01213, EC 2.3.3.13). Catalysed by 2-isopropylmalate synthase: QOV41_07355, cimA (QOV41_15005).
(2) alpha-Isopropylmalate <=> (2R,3S)-3-Isopropylmalate. alpha-Isopropylmalate <=> 2-Isopropylmaleate + H2O (R03968, EC 4.2.1.33). Catalysed by 3-isopropylmalate/(R)-2-methylmalate dehydratase large subunit: leuC (QOV41_01180); 3-isopropylmalate/(R)-2-methylmalate dehydratase small subunit: leuD (QOV41_01635). Then: (2R,3S)-3-Isopropylmalate <=> 2-Isopropylmaleate + H2O (R04001, EC 4.2.1.33). Catalysed by 3-isopropylmalate/(R)-2-methylmalate dehydratase large subunit: leuC; 3-isopropylmalate/(R)-2-methylmalate dehydratase small subunit: leuD.
(3) (2R,3S)-3-Isopropylmalate => 4-Methyl-2-oxopentanoate. (2R,3S)-3-Isopropylmalate + NAD+ <=> (2S)-2-Isopropyl-3-oxosuccinate + NADH + H+ (R04426, EC 1.1.1.85). Catalysed by 3-isopropylmalate dehydrogenase: leuB (QOV41_01645). Then: 4-Methyl-2-oxopentanoate + CO2 <=> (2S)-2-Isopropyl-3-oxosuccinate (R01652). Non-enzymatic.

Isoleucine biosynthesis, pyruvate => 2-oxobutanoate (module M00535, partly present):
(1) Pyruvate => (R)-2-Methylmalate. Reaction R07399.
(2) (R)-2-Methylmalate => 2-Methylmaleate. (R)-2-Methylmalate <=> 2-Methylmaleate + H2O (R03896, EC 4.2.1.35). Catalysed by 3-isopropylmalate/(R)-2-methylmalate dehydratase large subunit: leuC; 3-isopropylmalate/(R)-2-methylmalate dehydratase small subunit: leuD.
(3) 2-Methylmaleate => D-erythro-3-Methylmalate. 2-Methylmaleate + H2O <=> D-erythro-3-Methylmalate (R03898, EC 4.2.1.35). Catalysed by 3-isopropylmalate/(R)-2-methylmalate dehydratase large subunit: leuC; 3-isopropylmalate/(R)-2-methylmalate dehydratase small subunit: leuD.
(4) D-erythro-3-Methylmalate => 2-Oxobutanoate. 2-Oxobutanoate + CO2 + NADH + H+ <=> D-erythro-3-Methylmalate + NAD+ (R00994, EC 1.1.1.85). Catalysed by 3-isopropylmalate dehydrogenase: leuB.

Further reactions:
L-Threonine => 2-Oxobutanoate. L-Threonine <=> 2-Oxobutanoate + Ammonia (R00996, EC 4.3.1.19). Catalysed by threonine dehydratase: ilvA (QOV41_18175).

Modules complete in this genome:
Valine/isoleucine biosynthesis, pyruvate => valine / 2-oxobutanoate => isoleucine (M00019)
Isoleucine biosynthesis, threonine => 2-oxobutanoate => isoleucine (M00570)
Leucine biosynthesis, 2-oxoisovalerate => 2-oxoisocaproate (M00432)
